Organism: Cryobacterium fucosi. Proteins placed by automatic annotation (unreviewed entries).

Sub-pathway: L-tryptophan from chorismate
Step 2 of 5: anthranilate phosphoribosyltransferase (EC 2.4.2.18). Genes: trpD (E3T48_11695, A0A4R9B4N9)
  N-(5-phospho-beta-D-ribosyl)anthranilate + diphosphate = 5-phospho-alpha-D-ribose 1-diphosphate + anthranilate [RHEA:11768]
Step 4 of 5: indole-3-glycerol-phosphate synthase (EC 4.1.1.48). Genes: trpC (E3T48_09725, A0A4R9B6L1)
  1-(2-carboxyphenylamino)-1-deoxy-D-ribulose 5-phosphate + H(+) = (1S,2R)-1-C-(indol-3-yl)glycerol 3-phosphate + CO2 + H2O [RHEA:23476]
Step 5 of 5: tryptophan synthase (EC 4.2.1.20). Genes: trpA (E3T48_09735, A0A4R9B6N0), trpB (E3T48_09730, A0A4R9B812)
  (1S,2R)-1-C-(indol-3-yl)glycerol 3-phosphate + L-serine = D-glyceraldehyde 3-phosphate + L-tryptophan + H2O [RHEA:10532]

Pathway: L-tryptophan biosynthesis (amino-acid biosynthesis) in Cryobacterium fucosi.
